DNA replication in Pollutimonas thiosulfatoxidans

Class: Genetic information processing. Proteins placed by automatic annotation (unreviewed entries).

Member: ribonucleoside-diphosphate reductase (EC 1.17.4.1). Genes: CKA81_10855 (A0A410GDA4), CKA81_10860 (A0A410GDD0)
  a 2'-deoxyribonucleoside 5'-diphosphate + [thioredoxin]-disulfide + H2O = a ribonucleoside 5'-diphosphate + [thioredoxin]-dithiol [RHEA:23252]
